Organism: Lotus japonicus
Source: MapMan bin assignment (MapMan store resource 543)

EC_1 oxidoreductases (429):
lotjagi0g1v0001800, lotjagi0g1v0001900, lotjagi1g1v0006200, lotjagi1g1v0006500, lotjagi1g1v0017900, lotjagi1g1v0018000, lotjagi1g1v0018100_lc, lotjagi1g1v0030100_lc, lotjagi1g1v0033800, lotjagi1g1v0058200, lotjagi1g1v0073600, lotjagi1g1v0114400, lotjagi1g1v0140700, lotjagi1g1v0158200, lotjagi1g1v0165200, lotjagi1g1v0196200, lotjagi1g1v0213600, lotjagi1g1v0218900, lotjagi1g1v0219400, lotjagi1g1v0227300, lotjagi1g1v0235900, lotjagi1g1v0241400, lotjagi1g1v0250300, lotjagi1g1v0261700, lotjagi1g1v0285100,
lotjagi1g1v0303900, lotjagi1g1v0347300_lc, lotjagi1g1v0349800, lotjagi1g1v0349900, lotjagi1g1v0380600, lotjagi1g1v0380700, lotjagi1g1v0380800, lotjagi1g1v0381400, lotjagi1g1v0383600, lotjagi1g1v0386700, lotjagi1g1v0388400, lotjagi1g1v0420100, lotjagi1g1v0421300, lotjagi1g1v0433900, lotjagi1g1v0448100, lotjagi1g1v0464300, lotjagi1g1v0464400, lotjagi1g1v0464700, lotjagi1g1v0464800, lotjagi1g1v0465000, lotjagi1g1v0465100, lotjagi1g1v0465800, lotjagi1g1v0465900, lotjagi1g1v0466300, lotjagi1g1v0472000,
lotjagi1g1v0476300, lotjagi1g1v0480800, lotjagi1g1v0480900, lotjagi1g1v0499400, lotjagi1g1v0511100, lotjagi1g1v0517300, lotjagi1g1v0541400, lotjagi1g1v0563200, lotjagi1g1v0563300, lotjagi1g1v0566900, lotjagi1g1v0578300, lotjagi1g1v0587800, lotjagi1g1v0587900, lotjagi1g1v0588600, lotjagi1g1v0595600, lotjagi1g1v0602700, lotjagi1g1v0602900, lotjagi1g1v0603000, lotjagi1g1v0608900, lotjagi1g1v0614200, lotjagi1g1v0615700, lotjagi1g1v0624400, lotjagi1g1v0641500, lotjagi1g1v0645200, lotjagi1g1v0668100,
lotjagi1g1v0668200, lotjagi1g1v0681200, lotjagi1g1v0712200, lotjagi1g1v0723700, lotjagi1g1v0772900, lotjagi1g1v0780300, lotjagi1g1v0780400, lotjagi1g1v0780500, lotjagi1g1v0780600, lotjagi1g1v0781100, lotjagi2g1v0008900, lotjagi2g1v0009000, lotjagi2g1v0009200, lotjagi2g1v0009600, lotjagi2g1v0011600, lotjagi2g1v0020400, lotjagi2g1v0063300, lotjagi2g1v0063500, lotjagi2g1v0069900, lotjagi2g1v0078800, lotjagi2g1v0092100, lotjagi2g1v0128800, lotjagi2g1v0129600, lotjagi2g1v0129700, lotjagi2g1v0133900,
lotjagi2g1v0141700, lotjagi2g1v0147600, lotjagi2g1v0147700, lotjagi2g1v0148300, lotjagi2g1v0154200, lotjagi2g1v0155700, lotjagi2g1v0155800, lotjagi2g1v0155900, lotjagi2g1v0157600, lotjagi2g1v0170400, lotjagi2g1v0187300, lotjagi2g1v0187400, lotjagi2g1v0187500, lotjagi2g1v0196100, lotjagi2g1v0210900_lc, lotjagi2g1v0211100, lotjagi2g1v0211200, lotjagi2g1v0211300, lotjagi2g1v0224000, lotjagi2g1v0240600, lotjagi2g1v0240700, lotjagi2g1v0247200, lotjagi2g1v0251800, lotjagi2g1v0251900, lotjagi2g1v0252000,
lotjagi2g1v0252100, lotjagi2g1v0270200, lotjagi2g1v0288400, lotjagi2g1v0288700, lotjagi2g1v0288800, lotjagi2g1v0288900, lotjagi2g1v0289000, lotjagi2g1v0289200, lotjagi2g1v0293800, lotjagi2g1v0329400, lotjagi2g1v0329500, lotjagi2g1v0388900, lotjagi2g1v0389000, lotjagi2g1v0397800, lotjagi2g1v0405300, lotjagi2g1v0431800, lotjagi2g1v0450600, lotjagi2g1v0453000, lotjagi2g1v0453400, lotjagi2g1v0458200, lotjagi3g1v0003000, lotjagi3g1v0028300, lotjagi3g1v0028600, lotjagi3g1v0056100, lotjagi3g1v0056300,
lotjagi3g1v0058600, lotjagi3g1v0070400, lotjagi3g1v0071700, lotjagi3g1v0074600, lotjagi3g1v0074800, lotjagi3g1v0075500, lotjagi3g1v0075600, lotjagi3g1v0081500, lotjagi3g1v0087200, lotjagi3g1v0087300, lotjagi3g1v0087500, lotjagi3g1v0090800, lotjagi3g1v0091000, lotjagi3g1v0091500, lotjagi3g1v0091600, lotjagi3g1v0091800_lc, lotjagi3g1v0091900, lotjagi3g1v0092200_lc, lotjagi3g1v0092400, lotjagi3g1v0092600, lotjagi3g1v0093400, lotjagi3g1v0093500_lc, lotjagi3g1v0093700, lotjagi3g1v0095000_lc, lotjagi3g1v0101700_lc,
lotjagi3g1v0105900, lotjagi3g1v0120800, lotjagi3g1v0121500, lotjagi3g1v0121600, lotjagi3g1v0121700, lotjagi3g1v0125700, lotjagi3g1v0130600, lotjagi3g1v0151300, lotjagi3g1v0186800, lotjagi3g1v0187600, lotjagi3g1v0188000, lotjagi3g1v0188100, lotjagi3g1v0189100, lotjagi3g1v0195100, lotjagi3g1v0195200, lotjagi3g1v0207300, lotjagi3g1v0207400_lc, lotjagi3g1v0207500_lc, lotjagi3g1v0228400, lotjagi3g1v0228700, lotjagi3g1v0228800, lotjagi3g1v0255400_lc, lotjagi3g1v0255500, lotjagi3g1v0274700, lotjagi3g1v0287200,
lotjagi3g1v0301200, lotjagi3g1v0328100, lotjagi3g1v0331500, lotjagi3g1v0338500, lotjagi3g1v0361000, lotjagi3g1v0361100, lotjagi3g1v0378600, lotjagi3g1v0378700, lotjagi3g1v0378800, lotjagi3g1v0379000, lotjagi3g1v0379100, lotjagi3g1v0379300, lotjagi3g1v0379400, lotjagi3g1v0379800, lotjagi3g1v0379900, lotjagi3g1v0380000_lc, lotjagi3g1v0383000, lotjagi3g1v0398000, lotjagi3g1v0400100, lotjagi3g1v0413800, lotjagi3g1v0413900, lotjagi3g1v0416200, lotjagi3g1v0419600, lotjagi3g1v0419800, lotjagi3g1v0419900_lc,
lotjagi3g1v0420000, lotjagi3g1v0420100, lotjagi3g1v0420400, lotjagi3g1v0420500, lotjagi3g1v0420800, lotjagi3g1v0431000, lotjagi3g1v0467500, lotjagi3g1v0467800, lotjagi3g1v0490700, lotjagi3g1v0490800, lotjagi3g1v0490900, lotjagi3g1v0491000, lotjagi3g1v0493000, lotjagi3g1v0496700_lc, lotjagi3g1v0509100, lotjagi3g1v0509200, lotjagi3g1v0509300_lc, lotjagi3g1v0524700, lotjagi3g1v0533100, lotjagi3g1v0542800, lotjagi3g1v0551600, lotjagi3g1v0557600, lotjagi4g1v0007000, lotjagi4g1v0007200_lc, lotjagi4g1v0007400,
lotjagi4g1v0007500, lotjagi4g1v0012700, lotjagi4g1v0020800, lotjagi4g1v0027200, lotjagi4g1v0038500, lotjagi4g1v0041200, lotjagi4g1v0044000, lotjagi4g1v0047300_lc, lotjagi4g1v0049000, lotjagi4g1v0049100, lotjagi4g1v0050600, lotjagi4g1v0060600, lotjagi4g1v0060700, lotjagi4g1v0061100, lotjagi4g1v0061200, lotjagi4g1v0061900, lotjagi4g1v0062400, lotjagi4g1v0063000, lotjagi4g1v0063200, lotjagi4g1v0063800, lotjagi4g1v0063900, lotjagi4g1v0068000, lotjagi4g1v0070000, lotjagi4g1v0070300, lotjagi4g1v0070400,
lotjagi4g1v0072900, lotjagi4g1v0083000, lotjagi4g1v0087100, lotjagi4g1v0087200, lotjagi4g1v0099200_lc, lotjagi4g1v0101800, lotjagi4g1v0109500, lotjagi4g1v0109600, lotjagi4g1v0120600, lotjagi4g1v0120900, lotjagi4g1v0124000, lotjagi4g1v0144700, lotjagi4g1v0157600, lotjagi4g1v0158700, lotjagi4g1v0200400, lotjagi4g1v0209000, lotjagi4g1v0215000_lc, lotjagi4g1v0215100, lotjagi4g1v0216100, lotjagi4g1v0216400, lotjagi4g1v0219700, lotjagi4g1v0227200, lotjagi4g1v0227600, lotjagi4g1v0235600, lotjagi4g1v0235700,
lotjagi4g1v0256300, lotjagi4g1v0268900, lotjagi4g1v0279800, lotjagi4g1v0279900, lotjagi4g1v0354600, lotjagi4g1v0354700, lotjagi4g1v0354800, lotjagi4g1v0354900, lotjagi4g1v0355100_lc, lotjagi4g1v0355200, lotjagi4g1v0355300, lotjagi4g1v0355400, lotjagi4g1v0355700, lotjagi4g1v0355800, lotjagi4g1v0355900, lotjagi4g1v0356000, lotjagi4g1v0356200, lotjagi4g1v0362700, lotjagi4g1v0365500, lotjagi4g1v0386600, lotjagi4g1v0389500, lotjagi4g1v0396000, lotjagi4g1v0396200, lotjagi4g1v0402000, lotjagi4g1v0406500,
lotjagi4g1v0412600, lotjagi4g1v0417300, lotjagi4g1v0438900, lotjagi4g1v0445200, lotjagi4g1v0452100, lotjagi4g1v0462700, lotjagi5g1v0000700, lotjagi5g1v0001500, lotjagi5g1v0003700, lotjagi5g1v0008700, lotjagi5g1v0008800, lotjagi5g1v0056700, lotjagi5g1v0058500, lotjagi5g1v0073900, lotjagi5g1v0119300, lotjagi5g1v0177700, lotjagi5g1v0179400, lotjagi5g1v0179500, lotjagi5g1v0179600, lotjagi5g1v0183400, lotjagi5g1v0194900, lotjagi5g1v0195000, lotjagi5g1v0207200, lotjagi5g1v0211900, lotjagi5g1v0215000,
lotjagi5g1v0221100, lotjagi5g1v0225700, lotjagi5g1v0237200, lotjagi5g1v0254500, lotjagi5g1v0283500, lotjagi5g1v0283600, lotjagi5g1v0283700, lotjagi5g1v0283800, lotjagi5g1v0284000, lotjagi5g1v0284100, lotjagi5g1v0299400_lc, lotjagi5g1v0299900, lotjagi5g1v0310000_lc, lotjagi5g1v0314800, lotjagi5g1v0329600, lotjagi5g1v0329700, lotjagi5g1v0331600, lotjagi5g1v0341100, lotjagi5g1v0344500, lotjagi5g1v0364100, lotjagi6g1v0010000, lotjagi6g1v0022500, lotjagi6g1v0022600, lotjagi6g1v0024500, lotjagi6g1v0024600,
lotjagi6g1v0031600, lotjagi6g1v0031900, lotjagi6g1v0042900, lotjagi6g1v0043100, lotjagi6g1v0043400, lotjagi6g1v0047400, lotjagi6g1v0063900, lotjagi6g1v0064500, lotjagi6g1v0064600, lotjagi6g1v0080700, lotjagi6g1v0103900_lc, lotjagi6g1v0104200, lotjagi6g1v0122900, lotjagi6g1v0145300, lotjagi6g1v0145400_lc, lotjagi6g1v0145500, lotjagi6g1v0145600, lotjagi6g1v0145700, lotjagi6g1v0145800, lotjagi6g1v0146300, lotjagi6g1v0146900, lotjagi6g1v0147700, lotjagi6g1v0147900, lotjagi6g1v0148100_lc, lotjagi6g1v0158500,
lotjagi6g1v0163500, lotjagi6g1v0163600_lc, lotjagi6g1v0165500, lotjagi6g1v0165700, lotjagi6g1v0172500, lotjagi6g1v0172700, lotjagi6g1v0172800_lc, lotjagi6g1v0178300_lc, lotjagi6g1v0178400, lotjagi6g1v0185000, lotjagi6g1v0191300_lc, lotjagi6g1v0195300, lotjagi6g1v0195700, lotjagi6g1v0203100, lotjagi6g1v0206000, lotjagi6g1v0206400, lotjagi6g1v0206700, lotjagi6g1v0219400, lotjagi6g1v0219500, lotjagi6g1v0266700, lotjagi6g1v0267800_lc, lotjagi6g1v0267900, lotjagi6g1v0271600, lotjagi6g1v0293600_lc, lotjagi6g1v0301700,
lotjagi6g1v0331400, lotjagi6g1v0337800, lotjagi6g1v0348000, lotjagi6g1v0360300

EC_2 transferases (420):
lotjagi4g1v0077200, lotjagi4g1v0103600, lotjagi6g1v0189000_lc, lotjagi1g1v0644300, lotjagi5g1v0309400, lotjagi3g1v0246100, lotjagi5g1v0319200, lotjagi1g1v0304600_lc, lotjagi3g1v0227200, lotjagi1g1v0268900, lotjagi5g1v0046900_lc, lotjagi1g1v0598900, lotjagi1g1v0143400, lotjagi3g1v0552000, lotjagi2g1v0188200, lotjagi4g1v0358600, lotjagi2g1v0347000, lotjagi1g1v0133300_lc, lotjagi3g1v0034500, lotjagi2g1v0170100, lotjagi4g1v0113600_lc, lotjagi1g1v0105600_lc, lotjagi1g1v0759000_lc, lotjagi3g1v0404400, lotjagi1g1v0012500,
lotjagi3g1v0102800, lotjagi2g1v0174300, lotjagi3g1v0546800, lotjagi3g1v0208500, lotjagi4g1v0239900_lc, lotjagi6g1v0031700, lotjagi2g1v0019100, lotjagi3g1v0174600, lotjagi3g1v0084000, lotjagi2g1v0318700, lotjagi2g1v0001300, lotjagi1g1v0511900, lotjagi3g1v0187000, lotjagi1g1v0500200_lc, lotjagi3g1v0461200, lotjagi1g1v0121700, lotjagi6g1v0348800, lotjagi6g1v0172400, lotjagi3g1v0238000, lotjagi4g1v0362900, lotjagi1g1v0501100, lotjagi2g1v0221100, lotjagi2g1v0196700, lotjagi3g1v0219700, lotjagi1g1v0105500,
lotjagi2g1v0022500_lc, lotjagi6g1v0187200, lotjagi5g1v0309900, lotjagi1g1v0515700, lotjagi1g1v0116000, lotjagi1g1v0325300, lotjagi3g1v0051100_lc, lotjagi1g1v0110900, lotjagi3g1v0373800, lotjagi3g1v0017100, lotjagi5g1v0203000, lotjagi1g1v0515900, lotjagi4g1v0320400, lotjagi6g1v0107400, lotjagi3g1v0245900_lc, lotjagi4g1v0044700, lotjagi6g1v0133100, lotjagi1g1v0063800_lc, lotjagi2g1v0266600, lotjagi2g1v0328100, lotjagi3g1v0073600, lotjagi1g1v0356700_lc, lotjagi2g1v0018600, lotjagi6g1v0355000, lotjagi1g1v0094900,
lotjagi2g1v0262900_lc, lotjagi4g1v0299200, lotjagi3g1v0017500, lotjagi4g1v0386900, lotjagi3g1v0148600, lotjagi2g1v0005800, lotjagi2g1v0096800, lotjagi1g1v0512000_lc, lotjagi1g1v0356500, lotjagi5g1v0326800, lotjagi3g1v0086000, lotjagi2g1v0268000, lotjagi3g1v0457700, lotjagi3g1v0034400, lotjagi6g1v0194600, lotjagi1g1v0172900, lotjagi4g1v0083800, lotjagi6g1v0285300, lotjagi5g1v0279500, lotjagi2g1v0265000, lotjagi1g1v0599000, lotjagi5g1v0095900, lotjagi5g1v0086400, lotjagi2g1v0420500_lc, lotjagi4g1v0308700,
lotjagi1g1v0012200, lotjagi6g1v0327100, lotjagi3g1v0238200_lc, lotjagi1g1v0490900, lotjagi5g1v0086300, lotjagi2g1v0292100, lotjagi4g1v0405400, lotjagi1g1v0606200, lotjagi5g1v0279400, lotjagi1g1v0012800, lotjagi1g1v0597500, lotjagi2g1v0328400, lotjagi4g1v0369900, lotjagi1g1v0531000, lotjagi6g1v0257400, lotjagi4g1v0270700_lc, lotjagi3g1v0093800, lotjagi4g1v0165100, lotjagi3g1v0037800_lc, lotjagi3g1v0244000, lotjagi6g1v0161300, lotjagi2g1v0257700, lotjagi1g1v0121600, lotjagi1g1v0005500, lotjagi2g1v0387200,
lotjagi3g1v0315100, lotjagi4g1v0298500, lotjagi1g1v0636900, lotjagi2g1v0222100_lc, lotjagi5g1v0083000_lc, lotjagi5g1v0281000, lotjagi4g1v0284600, lotjagi2g1v0321400_lc, lotjagi1g1v0003100, lotjagi1g1v0511700, lotjagi1g1v0114600, lotjagi1g1v0511600, lotjagi6g1v0171600, lotjagi6g1v0194900, lotjagi3g1v0480000, lotjagi3g1v0416400_lc, lotjagi5g1v0215400, lotjagi1g1v0282300, lotjagi2g1v0268100, lotjagi4g1v0388100_lc, lotjagi6g1v0072200_lc, lotjagi2g1v0204400, lotjagi1g1v0393000, lotjagi3g1v0315000, lotjagi3g1v0051300_lc,
lotjagi3g1v0156900, lotjagi1g1v0182400, lotjagi1g1v0310200, lotjagi1g1v0362500, lotjagi1g1v0173000, lotjagi5g1v0207100_lc, lotjagi3g1v0046700, lotjagi1g1v0528700, lotjagi4g1v0043700, lotjagi1g1v0115100, lotjagi3g1v0139300, lotjagi1g1v0777000_lc, lotjagi2g1v0163900, lotjagi3g1v0396000, lotjagi6g1v0365800, lotjagi1g1v0104300_lc, lotjagi1g1v0780200, lotjagi5g1v0077800, lotjagi3g1v0463000, lotjagi4g1v0369800, lotjagi5g1v0089700, lotjagi1g1v0644200, lotjagi4g1v0454300, lotjagi2g1v0264900, lotjagi1g1v0778600,
lotjagi1g1v0045300, lotjagi1g1v0121900, lotjagi1g1v0111000, lotjagi1g1v0684500, lotjagi5g1v0020700_lc, lotjagi3g1v0461000, lotjagi5g1v0337300, lotjagi5g1v0046800_lc, lotjagi1g1v0546900_lc, lotjagi3g1v0093000, lotjagi2g1v0019000, lotjagi1g1v0384700, lotjagi3g1v0107000, lotjagi2g1v0189200_lc, lotjagi1g1v0513500, lotjagi1g1v0096200, lotjagi3g1v0064000, lotjagi5g1v0273200, lotjagi5g1v0085500, lotjagi4g1v0421300, lotjagi1g1v0650300, lotjagi3g1v0091200, lotjagi1g1v0150100, lotjagi3g1v0384900, lotjagi6g1v0057400,
lotjagi5g1v0012500, lotjagi5g1v0013000_lc, lotjagi2g1v0273900, lotjagi1g1v0511800, lotjagi5g1v0337200, lotjagi3g1v0331100, lotjagi4g1v0284300, lotjagi4g1v0252000, lotjagi4g1v0270800, lotjagi2g1v0314400, lotjagi4g1v0308000_lc, lotjagi1g1v0109900, lotjagi4g1v0208800, lotjagi1g1v0490600, lotjagi5g1v0088100_lc, lotjagi6g1v0194700, lotjagi3g1v0393300, lotjagi3g1v0373700, lotjagi1g1v0501800, lotjagi2g1v0266700, lotjagi6g1v0032000, lotjagi6g1v0207900, lotjagi1g1v0173800_lc, lotjagi4g1v0349400, lotjagi1g1v0172800,
lotjagi2g1v0283900, lotjagi1g1v0491200, lotjagi1g1v0515800, lotjagi5g1v0345500, lotjagi1g1v0515300, lotjagi1g1v0797300, lotjagi6g1v0107000, lotjagi1g1v0473500_lc, lotjagi1g1v0681400, lotjagi3g1v0324500, lotjagi2g1v0267500, lotjagi5g1v0087900_lc, lotjagi6g1v0023000, lotjagi2g1v0420600, lotjagi1g1v0491100_lc, lotjagi1g1v0508300, lotjagi5g1v0042200_lc, lotjagi6g1v0171500, lotjagi6g1v0323400, lotjagi6g1v0076000, lotjagi1g1v0012400, lotjagi1g1v0516300, lotjagi6g1v0169600, lotjagi1g1v0392900, lotjagi3g1v0233700,
lotjagi3g1v0245800, lotjagi3g1v0092000, lotjagi3g1v0243800, lotjagi1g1v0360600, lotjagi6g1v0068700, lotjagi1g1v0501300, lotjagi3g1v0312000, lotjagi2g1v0316700_lc, lotjagi3g1v0070900, lotjagi2g1v0205600, lotjagi1g1v0012700, lotjagi4g1v0295200, lotjagi5g1v0087000, lotjagi1g1v0599100, lotjagi1g1v0045600, lotjagi1g1v0003600, lotjagi1g1v0652400, lotjagi6g1v0175400, lotjagi1g1v0691500, lotjagi1g1v0038700_lc, lotjagi1g1v0282400_lc, lotjagi4g1v0103700, lotjagi4g1v0132700, lotjagi5g1v0317700, lotjagi5g1v0215100_lc,
lotjagi3g1v0303400, lotjagi1g1v0514100, lotjagi1g1v0324700, lotjagi3g1v0437000, lotjagi3g1v0142000, lotjagi5g1v0215200, lotjagi6g1v0070700, lotjagi3g1v0061300, lotjagi4g1v0091000, lotjagi1g1v0325100, lotjagi2g1v0152800, lotjagi4g1v0369600, lotjagi3g1v0096300_lc, lotjagi3g1v0557700, lotjagi1g1v0325000, lotjagi2g1v0018700, lotjagi1g1v0724900, lotjagi5g1v0118400, lotjagi1g1v0641600, lotjagi3g1v0205600, lotjagi1g1v0439600, lotjagi1g1v0185600, lotjagi4g1v0173600, lotjagi4g1v0298800, lotjagi4g1v0308800,
lotjagi4g1v0103400, lotjagi4g1v0046900, lotjagi1g1v0021100, lotjagi1g1v0282700, lotjagi1g1v0282600, lotjagi1g1v0641700, lotjagi1g1v0185500, lotjagi1g1v0513700, lotjagi1g1v0598700, lotjagi6g1v0232500, lotjagi4g1v0357700, lotjagi1g1v0439000, lotjagi1g1v0282500, lotjagi4g1v0447500, lotjagi2g1v0393600, lotjagi3g1v0083900, lotjagi1g1v0473800_lc, lotjagi1g1v0797400, lotjagi2g1v0265900, lotjagi1g1v0121800, lotjagi1g1v0516100, lotjagi3g1v0278800_lc, lotjagi1g1v0547100, lotjagi6g1v0340900, lotjagi4g1v0298700,
lotjagi1g1v0173500, lotjagi1g1v0122100, lotjagi1g1v0684100, lotjagi3g1v0133300, lotjagi2g1v0065500, lotjagi4g1v0236200, lotjagi5g1v0279300, lotjagi1g1v0797200, lotjagi3g1v0418900, lotjagi4g1v0299100, lotjagi6g1v0036500, lotjagi3g1v0072500, lotjagi6g1v0232700, lotjagi5g1v0077700, lotjagi2g1v0265700, lotjagi4g1v0061700_lc, lotjagi2g1v0157400, lotjagi4g1v0454200, lotjagi1g1v0787700, lotjagi6g1v0125900, lotjagi2g1v0019800, lotjagi4g1v0120400, lotjagi1g1v0145400, lotjagi4g1v0164200, lotjagi1g1v0325500,
lotjagi4g1v0362800, lotjagi5g1v0336500, lotjagi6g1v0257500, lotjagi3g1v0416500, lotjagi2g1v0002000, lotjagi1g1v0421400, lotjagi6g1v0336700, lotjagi1g1v0401800_lc, lotjagi2g1v0404100, lotjagi3g1v0412500, lotjagi1g1v0114900, lotjagi4g1v0062900, lotjagi3g1v0065400, lotjagi4g1v0063300, lotjagi6g1v0334200, lotjagi1g1v0604300_lc, lotjagi1g1v0791300, lotjagi4g1v0099600, lotjagi4g1v0054400, lotjagi1g1v0268700, lotjagi4g1v0053700, lotjagi1g1v0684300, lotjagi1g1v0168800_lc, lotjagi3g1v0051200_lc, lotjagi1g1v0040500,
lotjagi1g1v0637000, lotjagi6g1v0177000, lotjagi3g1v0220300, lotjagi2g1v0346100, lotjagi3g1v0244400, lotjagi1g1v0123800, lotjagi6g1v0334800, lotjagi5g1v0265300, lotjagi1g1v0490800, lotjagi5g1v0086100, lotjagi6g1v0126900, lotjagi2g1v0346700, lotjagi1g1v0478000, lotjagi4g1v0458400, lotjagi2g1v0228700, lotjagi1g1v0203300, lotjagi2g1v0096600, lotjagi1g1v0002300, lotjagi4g1v0298900, lotjagi3g1v0072700, lotjagi3g1v0106800, lotjagi5g1v0085900, lotjagi2g1v0337300, lotjagi1g1v0122000, lotjagi1g1v0491300,
lotjagi1g1v0110800, lotjagi2g1v0139100, lotjagi3g1v0250700_lc, lotjagi4g1v0163100, lotjagi3g1v0253100, lotjagi2g1v0123200_lc, lotjagi1g1v0356200, lotjagi3g1v0227000, lotjagi1g1v0513900_lc, lotjagi2g1v0264500, lotjagi4g1v0299000, lotjagi3g1v0330500, lotjagi3g1v0321900, lotjagi6g1v0216100, lotjagi5g1v0086200, lotjagi1g1v0684400_lc, lotjagi1g1v0282200, lotjagi6g1v0195100, lotjagi3g1v0102600, lotjagi4g1v0189800

EC_3 hydrolases (212):
lotjagi1g1v0006800_lc, lotjagi1g1v0025100, lotjagi1g1v0066700, lotjagi1g1v0081800, lotjagi1g1v0123200, lotjagi1g1v0155900, lotjagi1g1v0160900, lotjagi1g1v0161100, lotjagi1g1v0200500, lotjagi1g1v0203900, lotjagi1g1v0208200, lotjagi1g1v0208300, lotjagi1g1v0253900, lotjagi1g1v0270900_lc, lotjagi1g1v0302000, lotjagi1g1v0305700, lotjagi1g1v0306000, lotjagi1g1v0311200, lotjagi1g1v0312600, lotjagi1g1v0319800, lotjagi1g1v0333500, lotjagi1g1v0347500, lotjagi1g1v0391600, lotjagi1g1v0406200_lc, lotjagi1g1v0411800,
lotjagi1g1v0420600_lc, lotjagi1g1v0433700, lotjagi1g1v0464200, lotjagi1g1v0480000, lotjagi1g1v0486200, lotjagi1g1v0493600, lotjagi1g1v0543700, lotjagi1g1v0570900, lotjagi1g1v0586300, lotjagi1g1v0592200_lc, lotjagi1g1v0593200, lotjagi1g1v0594300, lotjagi1g1v0595500_lc, lotjagi1g1v0601700, lotjagi1g1v0632800, lotjagi1g1v0632900, lotjagi1g1v0635700, lotjagi1g1v0638700, lotjagi1g1v0639200, lotjagi1g1v0640300, lotjagi1g1v0644500, lotjagi1g1v0654200, lotjagi1g1v0722900, lotjagi1g1v0754500, lotjagi1g1v0756300_lc,
lotjagi1g1v0773700, lotjagi2g1v0024600, lotjagi2g1v0098600, lotjagi2g1v0107100, lotjagi2g1v0124100, lotjagi2g1v0159600, lotjagi2g1v0191200, lotjagi2g1v0199400, lotjagi2g1v0227100, lotjagi2g1v0244200, lotjagi2g1v0321300, lotjagi2g1v0344600, lotjagi2g1v0350500, lotjagi2g1v0408400, lotjagi3g1v0009600, lotjagi3g1v0011100, lotjagi3g1v0057300, lotjagi3g1v0063700, lotjagi3g1v0069800, lotjagi3g1v0074500, lotjagi3g1v0075700, lotjagi3g1v0075800, lotjagi3g1v0075900, lotjagi3g1v0095300, lotjagi3g1v0099500,
lotjagi3g1v0106300, lotjagi3g1v0125400, lotjagi3g1v0125500, lotjagi3g1v0168000, lotjagi3g1v0177200, lotjagi3g1v0179900, lotjagi3g1v0185600, lotjagi3g1v0185700, lotjagi3g1v0194200, lotjagi3g1v0227800, lotjagi3g1v0228100, lotjagi3g1v0228200, lotjagi3g1v0245200, lotjagi3g1v0245300, lotjagi3g1v0265700, lotjagi3g1v0274500, lotjagi3g1v0292600, lotjagi3g1v0293100, lotjagi3g1v0293300, lotjagi3g1v0293600, lotjagi3g1v0294800, lotjagi3g1v0295000, lotjagi3g1v0295900, lotjagi3g1v0316900_lc, lotjagi3g1v0356400,
lotjagi3g1v0378300_lc, lotjagi3g1v0380100, lotjagi3g1v0386400, lotjagi3g1v0396600, lotjagi3g1v0396700_lc, lotjagi3g1v0476900, lotjagi3g1v0482500, lotjagi3g1v0483100, lotjagi3g1v0497000_lc, lotjagi3g1v0497100, lotjagi3g1v0497200, lotjagi3g1v0497300, lotjagi3g1v0497400, lotjagi3g1v0530100_lc, lotjagi3g1v0535200, lotjagi3g1v0535300, lotjagi4g1v0004500, lotjagi4g1v0020100, lotjagi4g1v0022500, lotjagi4g1v0039900, lotjagi4g1v0064000, lotjagi4g1v0082100, lotjagi4g1v0082900, lotjagi4g1v0085200, lotjagi4g1v0085800,
lotjagi4g1v0093600, lotjagi4g1v0129600, lotjagi4g1v0141500, lotjagi4g1v0167600_lc, lotjagi4g1v0169600, lotjagi4g1v0204100_lc, lotjagi4g1v0204400, lotjagi4g1v0208700, lotjagi4g1v0226000, lotjagi4g1v0226100, lotjagi4g1v0227800, lotjagi4g1v0231500, lotjagi4g1v0239500, lotjagi4g1v0252400, lotjagi4g1v0268700, lotjagi4g1v0272700, lotjagi4g1v0284200, lotjagi4g1v0284300, lotjagi4g1v0284600, lotjagi4g1v0284700, lotjagi4g1v0291800, lotjagi4g1v0322800, lotjagi4g1v0337400, lotjagi4g1v0338300, lotjagi4g1v0356500,
lotjagi4g1v0404400, lotjagi4g1v0429500, lotjagi4g1v0437700, lotjagi4g1v0444300, lotjagi4g1v0451100, lotjagi5g1v0002400, lotjagi5g1v0017000, lotjagi5g1v0041300, lotjagi5g1v0042900_lc, lotjagi5g1v0043000, lotjagi5g1v0054700, lotjagi5g1v0054800, lotjagi5g1v0055200, lotjagi5g1v0060800_lc, lotjagi5g1v0063800, lotjagi5g1v0082300, lotjagi5g1v0092400, lotjagi5g1v0135900, lotjagi5g1v0220600, lotjagi5g1v0236900, lotjagi5g1v0237800, lotjagi5g1v0241100, lotjagi5g1v0247900, lotjagi5g1v0248800, lotjagi5g1v0251000,
lotjagi5g1v0307900, lotjagi6g1v0000900, lotjagi6g1v0014000_lc, lotjagi6g1v0034500, lotjagi6g1v0034600, lotjagi6g1v0041200, lotjagi6g1v0046600, lotjagi6g1v0046700, lotjagi6g1v0117800, lotjagi6g1v0132200, lotjagi6g1v0132600, lotjagi6g1v0168000_lc, lotjagi6g1v0184000, lotjagi6g1v0190300, lotjagi6g1v0193100, lotjagi6g1v0193500, lotjagi6g1v0200800_lc, lotjagi6g1v0206300, lotjagi6g1v0208900, lotjagi6g1v0211100, lotjagi6g1v0218800, lotjagi6g1v0222700, lotjagi6g1v0252600, lotjagi6g1v0253700, lotjagi6g1v0257600,
lotjagi6g1v0263200, lotjagi6g1v0266800, lotjagi6g1v0266900, lotjagi6g1v0271900, lotjagi6g1v0280500, lotjagi6g1v0305800_lc, lotjagi6g1v0310100, lotjagi6g1v0313600, lotjagi6g1v0313700_lc, lotjagi6g1v0313800, lotjagi6g1v0322400, lotjagi6g1v0323700

EC_4 lyases (23):
lotjagi1g1v0208100, lotjagi1g1v0630600, lotjagi1g1v0630800, lotjagi1g1v0666400, lotjagi1g1v0666700, lotjagi1g1v0680200, lotjagi2g1v0159300, lotjagi2g1v0161200, lotjagi2g1v0394800_lc, lotjagi2g1v0429000, lotjagi2g1v0457700, lotjagi3g1v0032500, lotjagi3g1v0233200, lotjagi3g1v0470200, lotjagi4g1v0137400, lotjagi4g1v0159500_lc, lotjagi4g1v0159600, lotjagi4g1v0259400_lc, lotjagi4g1v0259600, lotjagi4g1v0259700_lc, lotjagi5g1v0070900, lotjagi5g1v0358500, lotjagi6g1v0223900

EC_5 isomerases (11):
lotjagi1g1v0553300, lotjagi5g1v0269300, lotjagi4g1v0297300, lotjagi1g1v0553200, lotjagi6g1v0364100_lc, lotjagi3g1v0053400, lotjagi1g1v0553100, lotjagi1g1v0461200, lotjagi2g1v0306300, lotjagi6g1v0207700, lotjagi3g1v0299600

EC_6 ligases (7):
lotjagi1g1v0757400, lotjagi2g1v0010800, lotjagi2g1v0067000, lotjagi2g1v0441000, lotjagi3g1v0503600, lotjagi4g1v0435000, lotjagi5g1v0242500

MapMan bin: Enzyme classification
Identifier: 50
Child terms with annotated genes: Enzyme classification > EC_1 oxidoreductases (429); Enzyme classification > EC_2 transferases (420); Enzyme classification > EC_3 hydrolases (212); Enzyme classification > EC_4 lyases (23); Enzyme classification > EC_5 isomerases (11); Enzyme classification > EC_6 ligases (7)
